RPL26L1
Organism: Homo sapiens
Evidence: text mining, prediction, high-throughput screens or automatic expansion of pathway diagrams; not curated as such by hand
Identifier: Q9UNX3
Protein name: Ribosomal protein uL24-like

Text-mined or predicted regulation:
- Transcription factors without a cited paper, each regulates transcription of RPL26L1: CTCF [ENCODE-proximal, PAZAR, DoRothEA confidence D]; ETS1, GATA2, GATA3, SPI1, STAT1 [PAZAR, DoRothEA confidence D]